MapMan bin: Protein homeostasis > autophagy > phagophore expansion > membrane shuttling > ATG9-transport factor (ATG27)
Species: Aquilegia oxysepala
Database: MapMan bin assignment (PLAZA 5.0)
Identifier: 19.3.3.5.2
Parent bin: Protein homeostasis > autophagy > phagophore expansion > membrane shuttling

Genes assigned to this bin (1):
- Aqoxy2G00794
